Phytohormone action > brassinosteroid > conjugation and degradation
Ceratophyllum demersum, MapMan bin assignment (PLAZA 5.0)

Identifier: 11.3.3
Parent bin: Phytohormone action > brassinosteroid
Child terms with annotated genes: Phytohormone action > brassinosteroid > conjugation and degradation > brassinosteroid hydroxylase (CYP72B) (2); Phytohormone action > brassinosteroid > conjugation and degradation > brassinosteroid acyltransferase (PIZZA) (1)

Phytohormone action > brassinosteroid > conjugation and degradation > brassinosteroid hydroxylase (CYP72B) (2):
CDE01G0697 CDE07G1208

Phytohormone action > brassinosteroid > conjugation and degradation > brassinosteroid acyltransferase (PIZZA) (1):
CDE05G2468
